Organism: Reichenbachiella faecimaris. Proteins placed by automatic annotation (unreviewed entries).

Sub-pathway: L-tryptophan from chorismate
Step 2 of 5: anthranilate phosphoribosyltransferase (EC 2.4.2.18). Genes: trpD (SAMN04488029_0008, A0A1W2G4P7)
  N-(5-phospho-beta-D-ribosyl)anthranilate + diphosphate = 5-phospho-alpha-D-ribose 1-diphosphate + anthranilate [RHEA:11768]
Step 3 of 5: phosphoribosylanthranilate isomerase (EC 5.3.1.24). Genes: trpF (SAMN04488029_0010, A0A1W2G4Q3)
  N-(5-phospho-beta-D-ribosyl)anthranilate = 1-(2-carboxyphenylamino)-1-deoxy-D-ribulose 5-phosphate [RHEA:21540]
Step 4 of 5: indole-3-glycerol-phosphate synthase (EC 4.1.1.48). Genes: trpC (SAMN04488029_0009, A0A1W2G5T1)
  1-(2-carboxyphenylamino)-1-deoxy-D-ribulose 5-phosphate + H(+) = (1S,2R)-1-C-(indol-3-yl)glycerol 3-phosphate + CO2 + H2O [RHEA:23476]
Step 5 of 5: tryptophan synthase (EC 4.2.1.20). Genes: trpA (SAMN04488029_0012, A0A1W2G4N2), trpB (SAMN04488029_0011, A0A1W2G5J9)
  (1S,2R)-1-C-(indol-3-yl)glycerol 3-phosphate + L-serine = D-glyceraldehyde 3-phosphate + L-tryptophan + H2O [RHEA:10532]

Pathway: L-tryptophan biosynthesis (amino-acid biosynthesis) in Reichenbachiella faecimaris.
